# Xanthomonas oryzae pv. oryzicola MAI23

Carbohydrate-active enzymes of this genome, by CAZy family (locus or protein name [GenBank protein]).
Taxonomy ID: 129394
Lineage: cellular organisms; Bacteria; Pseudomonadati; Pseudomonadota; Gammaproteobacteria; Lysobacterales; Lysobacteraceae; Xanthomonas; Xanthomonas oryzae
Glycoside Hydrolases (GH) in 69 proteins; GlycosylTransferases (GT) in 39 proteins; Polysaccharide Lyases (PL) in 2 proteins; Carbohydrate Esterases (CE) in 5 proteins; Carbohydrate-Binding Modules (CBM) in 11 proteins

GH2 (2): ACQR5T_14505 [XTQ88975.1]; ACQR5T_03840 (GalA) [XTQ90865.1]
GH3 (6): ACQR5T_15580 [XTQ92208.1]; ACQR5T_19870 [XTQ89805.1]; ACQR5T_09995 [XTQ91759.1]; ACQR5T_14500 [XTQ88974.1]; ACQR5T_14930 (NagZ) [XTQ89037.1]; ACQR5T_08370 [XTQ91526.1]
GH5 (4): ACQR5T_07170 [XTQ91344.1]; ACQR5T_19845 [XTQ89802.1]; ACQR5T_07165 [XTQ91343.1]; ACQR5T_07155 [XTQ91342.1]
GH5+CBM63 (1): ACQR5T_10415 [XTQ91810.1]
GH10 (1): ACQR5T_07725 [XTQ91435.1]
GH13 (4): ACQR5T_08620 (TreY) [XTQ91569.1]; ACQR5T_06090 [XTQ91201.1]; ACQR5T_06085 (TreS) [XTQ91200.1]; ACQR5T_12145 [XTQ88625.1]
GH15 (2): ACQR5T_01945 [XTQ90561.1]; ACQR5T_05120 [XTQ91054.1]
GH18 (1): ACQR5T_14515 [XTQ88977.1]
GH19 (3): ACQR5T_00960 [XTQ90410.1]; ACQR5T_00935 [XTQ90405.1]; ACQR5T_00945 [XTQ90407.1]
GH20 (1): ACQR5T_14510 [XTQ88976.1]
GH23 (3): ACQR5T_20565 [XTQ89923.1]; ACQR5T_15885 [XTQ89185.1]; ACQR5T_11805 [XTQ88572.1]
GH23+CBM50 (1): ACQR5T_13325 [XTQ88787.1]
GH28 (1): ACQR5T_20120 [XTQ89846.1]
GH29 (2): ACQR5T_14790 [XTQ89015.1]; ACQR5T_14520 [XTQ88978.1]
GH30 (1): ACQR5T_02735 [XTQ90689.1]
GH33 (1): ACQR5T_14430 [XTQ88962.1]
GH35 (1): ACQR5T_14450 [XTQ88966.1]
GH37 (1): ACQR5T_10475 (TreA) [XTQ91818.1]
GH43 (2): ACQR5T_07750 [XTQ91438.1]; ACQR5T_21245 [XTQ90015.1]
GH43+CBM91 (1): ACQR5T_08365 [XTQ91525.1]
GH51 (1): ACQR5T_01555 [XTQ90498.1]
GH67 (1): ACQR5T_08350 [XTQ91522.1]
GH73 (1): ACQR5T_18795 (FlgJ) [XTQ89637.1]
GH77 (1): ACQR5T_08615 (MalQ) [XTQ92113.1]
GH84 (1): ACQR5T_08820 [XTQ91588.1]
GH89 (1): ACQR5T_03835 [XTQ90864.1]
GH92 (1): ACQR5T_14460 [XTQ88967.1]
GH94 (1): ACQR5T_05520 [XTQ92067.1]
GH95 (1): ACQR5T_19955 [XTQ89820.1]
GH103 (3): ACQR5T_03995 (MltB) [XTQ90887.1]; ACQR5T_04115 [XTQ90900.1]; ACQR5T_06200 [XTQ91213.1]
GH104 (2): ACQR5T_09590 [XTQ91697.1]; ACQR5T_16885 [XTQ89347.1]
GH113 (1): ACQR5T_12015 [XTQ92157.1]
GH115 (1): ACQR5T_05515 [XTQ91111.1]
GH121 (1): ACQR5T_21250 [XTQ90016.1]
GH125 (1): ACQR5T_14465 [XTQ88968.1]
GH144 (1): ACQR5T_17165 [XTQ89393.1]
GH146 (1): ACQR5T_21230 [XTQ90013.1]
GH158 (1): ACQR5T_03340 [XTQ92031.1]
GH186 (1): ACQR5T_07045 [XTQ91327.1]
GHnc (2): ACQR5T_20445 (fragment) [XTQ89903.1]; ACQR5T_08540 [XTQ91557.1]
GT2 (10): ACQR5T_11030 [XTQ91899.1]; ACQR5T_12000 [XTQ88606.1]; ACQR5T_09500 [XTQ91680.1]; ACQR5T_04370 [XTQ90936.1]; ACQR5T_03795 (PgaC) [XTQ90857.1]; ACQR5T_16610 [XTQ89297.1]; ACQR5T_10545 (MdoH) [XTQ91825.1]; ACQR5T_05150 [XTQ91059.1]; ACQR5T_11990 [XTQ88604.1]; ACQR5T_14650 [XTQ89000.1]
GT2+GT2 (1): ACQR5T_18930 [XTQ92249.1]
GT2+GTnc (1): ACQR5T_14325 [XTQ88943.1]
GT4 (5): ACQR5T_16645 [XTQ89304.1]; ACQR5T_16640 [XTQ89303.1]; ACQR5T_12270 [XTQ88644.1]; ACQR5T_21455 (GumH) [XTQ90049.1]; ACQR5T_13200 [XTQ88773.1]
GT5 (1): ACQR5T_08600 (GlgA) [XTQ91566.1]
GT9 (1): ACQR5T_13370 [XTQ88795.1]
GT19 (1): ACQR5T_15365 (LpxB) [XTQ89104.1]
GT20 (1): ACQR5T_01950 (OtsA) [XTQ90562.1]
GT25 (1): ACQR5T_05745 [XTQ91150.1]
GT26 (1): ACQR5T_21425 [XTQ90043.1]
GT28 (1): ACQR5T_03425 (MurG) [XTQ90804.1]
GT30 (1): ACQR5T_12285 (WaaA) [XTQ88647.1]
GT32 (1): ACQR5T_21135 [XTQ89999.1]
GT41 (1): ACQR5T_02685 [XTQ90681.1]
GT51 (3): ACQR5T_12720 [XTQ88712.1]; ACQR5T_14645 (MtgA) [XTQ88999.1]; ACQR5T_14330 (MrcB) [XTQ88944.1]
GT70 (1): ACQR5T_21440 [XTQ90046.1]
GT94 (1): ACQR5T_21450 [XTQ90048.1]
GT119 (2): ACQR5T_03430 (FtsW) [XTQ90805.1]; ACQR5T_10720 (RodA) [XTQ91857.1]
GT121 (2): ACQR5T_04375 [XTQ90937.1]; ACQR5T_12275 [XTQ88645.1]
GTnc (2): ACQR5T_03665 [XTQ90842.1]; ACQR5T_11940 [XTQ88598.1]
PL1 (1): ACQR5T_11800 [XTQ88571.1]
PL9 (1): ACQR5T_18280 (fragment) [XTQ89562.1]
CE4 (1): ACQR5T_06935 (PuuE) [XTQ91309.1]
CE4+GH153 (1): ACQR5T_03790 (PgaB) [XTQ90856.1]
CE9 (1): ACQR5T_03805 (NagA) [XTQ90859.1]
CE11 (1): ACQR5T_03390 (LpxC) [XTQ90797.1]
CE20 (1): ACQR5T_08355 [XTQ91523.1]
CBM32 (1): ACQR5T_17185 [XTQ89397.1]
CBM48+GH13 (5): ACQR5T_08605 [XTQ91567.1]; ACQR5T_08610 (TreZ) [XTQ91568.1]; ACQR5T_02140 (GlgX) [XTQ90592.1]; ACQR5T_08630 (GlgX) [XTQ91571.1]; ACQR5T_06080 (GlgB) [XTQ91199.1]
CBM50 (2): ACQR5T_04400 [XTQ90942.1]; ACQR5T_16795 [XTQ89331.1]